Phycisphaerales bacterium ac7

Carbohydrate-active enzymes of this genome, by CAZy family (locus or protein name [GenBank protein]).
Taxonomy ID: 3230280
Lineage: cellular organisms; Bacteria; Pseudomonadati; PVC group; Planctomycetota; Phycisphaerae; Phycisphaerales; unclassified Phycisphaerales
Glycoside Hydrolases (GH) in 12 proteins; GlycosylTransferases (GT) in 32 proteins; Carbohydrate Esterases (CE) in 1 proteins; Carbohydrate-Binding Modules (CBM) in 6 proteins

GH3
  ABWH91_03380 [XHC26394.1]
GH10
  ABWH91_07935 [XHC27210.1]
GH13
  ABWH91_01030 [XHC25975.1]
GH35
  ABWH91_16490 [XHC25790.1]
GH57
  ABWH91_14150 [XHC25350.1]
GH77
  ABWH91_11905 (MalQ) [XHC24961.1]
GH119+CBMnc
  ABWH91_10300 [XHC24661.1]
GH133
  ABWH91_16215 [XHC25738.1]
GH177
  ABWH91_06235 [XHC26914.1]
  ABWH91_06225 [XHC26912.1]
GT1
  ABWH91_10405 (fragment) [XHC24680.1]
  ABWH91_10400 (fragment) [XHC24679.1]
  ABWH91_05985 [XHC26867.1]
GT2
  ABWH91_10530 [XHC24704.1]
  ABWH91_08695 [XHC24377.1]
  ABWH91_10965 [XHC24785.1]
  ABWH91_11455 [XHC24875.1]
  ABWH91_05990 [XHC26868.1]
  ABWH91_11200 (fragment) [XHC24825.1]
  ABWH91_14795 [XHC25472.1]
  ABWH91_10415 [XHC24682.1]
  ABWH91_11990 (fragment) [XHC24977.1]
GT2+GT2
  ABWH91_11195 (fragment) [XHC27300.1]
GT4
  ABWH91_11965 [XHC24973.1]
  ABWH91_11205 [XHC24826.1]
  ABWH91_16150 [XHC25725.1]
  ABWH91_10440 [XHC24687.1]
  ABWH91_08265 [XHC24308.1]
  ABWH91_11175 [XHC24822.1]
  ABWH91_04665 [XHC26621.1]
  ABWH91_11970 (fragment) [XHC24974.1]
  ABWH91_12320 [XHC25029.1]
GT9
  ABWH91_13395 [XHC25215.1]
  ABWH91_05020 [XHC26688.1]
GT19
  ABWH91_02255 [XHC26193.1]
GT28
  ABWH91_00715 [XHC25924.1]
GT30
  ABWH91_09200 [XHC24466.1]
GT35
  ABWH91_15170 (GlgP) [XHC25545.1]
GT119
  ABWH91_00720 (fragment) [XHC25925.1]
GTnc
  ABWH91_11985 (fragment) [XHC24976.1]
  ABWH91_11920 [XHC24964.1]
  ABWH91_10390 [XHC24677.1]
CE11
  ABWH91_13480 (LpxC) [XHC25230.1]
CBM41+CBM48+GH13
  ABWH91_03240 (PulA) [XHC26372.1]
CBM48
  ABWH91_08335 [XHC24320.1]
CBM48+GH13
  ABWH91_12145 (fragment) [XHC24999.1]
CBM50+CBM50
  ABWH91_08230 [XHC24302.1]